Organism: Roseivivax lentus. Proteins placed by automatic annotation (unreviewed entries).

Sub-pathway: heme A from heme O
Step 1 of 1: heme a synthase (EC 1.17.99.9). Genes: ctaA (SAMN05421759_102598, A0A1N7LCZ3)
  Fe(II)-heme o + 2 A + H2O = Fe(II)-heme a + 2 AH2 [RHEA:63388]

Pathway: heme A biosynthesis (porphyrin-containing compound metabolism) in Roseivivax lentus.
